A KEGG organism pathway
Organism: Suttonella sp. R2A3 (Prokaryotes > Bacteria > other Gammaproteobacteria > Suttonella)
The steps and any description are KEGG's general ones. This genome's genes are matched to them by orthology.

[Reaction sequence 1 (genes listed for only part of it)]
(1) beta-D-Glucose 6-phosphate => D-Glucono-1,5-lactone 6-phosphate. Reaction R02736 or R10907. No gene is listed for this step.
(2) D-Glucono-1,5-lactone 6-phosphate => 6-Phospho-D-gluconate. Reaction R02035. No gene is listed for this step.
(3) 6-Phospho-D-gluconate => D-Ribulose 5-phosphate. Reaction R01528 or R10221. No gene is listed for this step.
(4) D-Ribulose 5-phosphate <=> D-Xylulose 5-phosphate (R01529, EC 5.1.3.1). Catalysed by ribulose-phosphate 3-epimerase: rpe (L0B52_03040).
(5) From the product of step 3: D-Ribulose 5-phosphate <=> D-Ribose 5-phosphate. D-Ribose 5-phosphate <=> D-Ribulose 5-phosphate (R01056, EC 5.3.1.6). Catalysed by ribose 5-phosphate isomerase A: rpiA (L0B52_01460).
(6) D-Ribose 5-phosphate + D-Xylulose 5-phosphate <=> Sedoheptulose 7-phosphate + D-Glyceraldehyde 3-phosphate. Sedoheptulose 7-phosphate + D-Glyceraldehyde 3-phosphate <=> D-Ribose 5-phosphate + D-Xylulose 5-phosphate (R01641, EC 2.2.1.1). Catalysed by transketolase: tkt (L0B52_03205).
(7) Sedoheptulose 7-phosphate + D-Glyceraldehyde 3-phosphate <=> D-Erythrose 4-phosphate + D-Fructose 6-phosphate. Reaction R08575. No gene is listed for this step.
(8) D-Erythrose 4-phosphate + D-Xylulose 5-phosphate <=> D-Fructose 6-phosphate + D-Glyceraldehyde 3-phosphate. D-Fructose 6-phosphate + D-Glyceraldehyde 3-phosphate <=> D-Erythrose 4-phosphate + D-Xylulose 5-phosphate (R01067, EC 2.2.1.1). Catalysed by transketolase: tkt.
(9) D-Fructose 6-phosphate <=> alpha-D-Glucose 6-phosphate. alpha-D-Glucose 6-phosphate <=> D-Fructose 6-phosphate (R13199, EC 5.3.1.9). Catalysed by glucose-6-phosphate isomerase: pgi (L0B52_09425).
(10) alpha-D-Glucose 6-phosphate <=> beta-D-Glucose 6-phosphate (R02739, EC 5.3.1.9). Catalysed by glucose-6-phosphate isomerase: pgi.

[Further reactions]
D-Fructose 1,6-bisphosphate <=> D-Glyceraldehyde 3-phosphate. D-Fructose 1,6-bisphosphate <=> Glycerone phosphate + D-Glyceraldehyde 3-phosphate (R01068, EC 4.1.2.13). Catalysed by fructose-bisphosphate aldolase, class I: L0B52_02335.
D-Ribose 5-phosphate <=> 5-Phospho-alpha-D-ribose 1-diphosphate. ATP + D-Ribose 5-phosphate <=> AMP + 5-Phospho-alpha-D-ribose 1-diphosphate (R01049, EC 2.7.6.1). Catalysed by ribose-phosphate pyrophosphokinase: L0B52_06240.
D-Fructose 1,6-bisphosphate => D-Fructose 6-phosphate. D-Fructose 1,6-bisphosphate + H2O <=> D-Fructose 6-phosphate + Orthophosphate (R00762, EC 3.1.3.11). Catalysed by fructose-1,6-bisphosphatase I: fbp (L0B52_06750).
alpha-D-Glucose 6-phosphate <=> beta-D-Fructose 6-phosphate (R02740, EC 5.3.1.9). Catalysed by glucose-6-phosphate isomerase: pgi.
alpha-D-Ribose 1-phosphate <=> D-Ribose 5-phosphate (R01057, EC 5.4.2.2). Catalysed by phosphoglucomutase: L0B52_09430.
2-Deoxy-D-ribose 5-phosphate <=> D-Glyceraldehyde 3-phosphate. 2-Deoxy-D-ribose 5-phosphate <=> D-Glyceraldehyde 3-phosphate + Acetaldehyde (R01066, EC 4.1.2.4). Catalysed by deoxyribose-phosphate aldolase: deoC (L0B52_08715).

The pathway described above: Pentose phosphate pathway - Suttonella sp. R2A3
KEGG pathway sutr00030
Class: Metabolism > Carbohydrate metabolism

[Modules complete in this genome]
PRPP biosynthesis, ribose-5P => PRPP (M00005)
